A KEGG organism pathway
Organism: Emydura macquarii macquarii (eastern short-necked turtle) (Eukaryotes > Animals > Reptiles > Testudines)
Derived from the reference map by orthology, which does not show that the pathway is active here.
Only part of this genome's gene assignments is listed here.

Interactions and regulation (reference wiring, genes placed by orthology):
- Key: -> activation, -| inhibition, => induced expression, =| repressed expression, --- binding, -+- dissociation, ..> indirect effect, -/- lost interaction, ... state change.
- NRCAM --- NRCAM
- NRCAM -> PLXNA4/PLXNA1/PLXNA3; ANK3; EZR; KCNQ2
- ANK3 --- SPTBN4 group (SPTBN4, SPTBN5, SPTBN1, SPTAN1, SPTBN2)
- EZR --- ACTB group (ACTB, ACTG1, ACTL8, 137144330 [ACTB_G1], 137144473 [ACTB_G1])
- PTK2 -> FYN/SRC
- FYN/SRC -> RHOA/137155848 [RHOA]
- F11R --- F11R
- F11R -> AFDN; RAPGEF6/RAPGEF2; the complex of PARD3 + PARD6G/PARD6A/PARD6B + PRKCI; TJP2
- RAPGEF6/RAPGEF2 -> RAP1B
- AFDN -> RAP1B
- NFASC --- NRCAM
- CNTN1 --- NRCAM
- GLDN --- NRCAM
- NTN5/NTN1/NTN3 --- UNC5A group (UNC5A, UNC5D, UNC5B, UNC5C)
- UNC5A group -> PTPN11/137165815 [PTPN11]
- SRC -> UNC5A group (phosphorylation)
- PTK2 -> UNC5A group (phosphorylation)
- PLCG1/PLCG2/137161061 [PLCG1] -> D-myo-Inositol 1,4,5-trisphosphate
- ITGA5/ITGB3 --- F11R
- ITGB2/137143262 [ITGAL] --- F11R
- JAM2/JAM3 --- JAM2
- JAM2 -> the complex of PARD3 + PARD6G/PARD6A/PARD6B + PRKCI; TJP2
- ITGA4/ITGB1 --- JAM2
- JAM2/JAM3 --- JAM3
- JAM3 -> the complex of PARD3 + PARD6G/PARD6A/PARD6B + PRKCI; TJP2
- ITGB2 --- JAM3
- 137149646 [L1CAM] --- 137149646 [L1CAM]
- 137149646 [L1CAM] -> KDR; FGFR1; PLXNA4/PLXNA1/PLXNA3; ANK3; EZR
- CNTN1 --- 137149646 [L1CAM]
- GLDN --- NFASC
- NFASC -> ANK3; EZR; SCN8A
- SLIT1/SLIT2 --- ROBO1
- ROBO1 -> ABL1
- ROBO1 -| AKT1/AKT3/AKT2
- ABL1 -| CTNNB1 (phosphorylation)
- AKT1/AKT3/AKT2 -| GSK3B (phosphorylation)
- GSK3B -| CTNNB1 (phosphorylation)
- ITGA5/ITGB3 --- JAM3
- IGSF5 --- IGSF5
- IGSF5 -> MAGI1
- MAGI1 -> RAP1B
- NRCAM --- NFASC
- the complex of CNTNAP1 + CNTN1 --- NFASC
- the complex of WASL + PAK6/PAK2/PAK3 -> ACTB group
- ESAM --- ESAM
- ESAM -> MAGI1
- CLMP --- CLMP
- RAPGEF6 -> RAP1B
- CNTN1 --- CNTN1
- CNTN1 -> FYN
- NFASC --- CNTN1
- 137149646 [L1CAM] --- CNTN1
- NRCAM --- CNTN1
- PTPRZ1 --- CNTN1
- CNTNAP1 -> CNTN1
- SLIT2 --- ROBO1
- ROBO1 -> UNC5A group; CDC42; PXN; GIT1
- UNC5A group -| KDR
- GIT1 -| ARF6/137158824 [ARF6]
- PXN -| ARF6/137158824 [ARF6]
- CDC42 -> BAIAP2/137155709 [BAIAP2]
- BAIAP2/137155709 [BAIAP2] -> ACTB group (indirect effect)
- PTPRF --- PTPRF
- PTPRF -> the complex of CASKIN1/CASKIN2 + CASK; TRIO
- TRIO -> RHOA/137155848 [RHOA]
- LRRC4B --- PTPRF
- LRRC4C --- PTPRF
- NPHS2 -> TRPC6; ACTB group
- MAGI1 -> ACTB group
- WASL -> ARPC5 group (ARPC5, ARPC5L, ARPC3, ARPC1A, ARPC1B, ACTR3B, ACTR3, ARPC2) (indirect effect)
- ARPC5 group -> ACTB group
- CTNNB1 --- 137145829 [CDH1]
- MPZ --- MPZ
- RHOA/137155848 [RHOA] -> PTK2; PXN; MYLK group (MYLK, MYLK3, MYLK2, MYLK4, 137158482 [MYLK]) (indirect effect)
- RHOA/137155848 [RHOA] -> MSN/RDX/EZR; ACTN4/ACTN1
- ACTN4/ACTN1 --- ACTB group
- MSN/RDX/EZR --- ACTB group
- PRKCA/PRKCB/PRKCG -> MAPK14 group (MAPK14, MAPK13, MAPK11, MAPK12); MAPK8/MAPK10/MAPK9; MAPK1/MAPK3 (indirect effect)
- NECTIN3/NECTIN2 --- NECTIN2
- NECTIN2 -> AFDN
- AFDN -> SSX2IP/137161350 [SSX2IP]; ACTN4/ACTN1; SORBS1; VCL; CDC42
- SSX2IP/137161350 [SSX2IP] -> ACTB group
- ACTN4/ACTN1 -> ACTB group
- CDC42 -> IQGAP1 (indirect effect)
- RAP1B -> IQGAP1 (indirect effect)
- SORBS1 -> ACTB group
- VCL -> ACTB group
- TIGIT --- NECTIN2
- GD1b/D-Galactosyl-N-acetyl-D-galactosaminyl-(N-acetylneuraminyl)-D-galactosyl-D-glucosylceramide/N-Acetylneuraminyl-D-galactosyl-N-acetyl-D-galactosaminyl-(N-acetylneuraminyl)-D-galactosyl-D-glucosylceramide --- MAG
- MAG -> TUBB3 group (TUBB3, TUBB6, TUBB1, TUBB4A, TUBB4B, TUBB, 137162705 [TUBB], 137162707 [TUBB]); DYNLL2/DYNLL1
- SH2D1A -> FYN
- FYN -> PRKCQ (phosphorylation)
- DOK2 -> RASA1 (indirect effect)
- NECTIN3/NECTIN2/NECTIN4 --- NECTIN3
- NECTIN3 -> AFDN
- TIGIT --- NECTIN3
- NECTIN4 --- NECTIN4
- NECTIN4 -> AFDN
- CADM4/CADM3 --- CADM3
- CADM3 -> CASK; PALS2
- PALS2 -> ACTB group (indirect effect)
- CASK -> ACTB group (indirect effect)
- FYN -> PLCG1/PLCG2/137161061 [PLCG1] (phosphorylation)
- PLCG1/PLCG2/137161061 [PLCG1] -> Calcium cation (indirect effect)
- PLCG1/PLCG2/137161061 [PLCG1] -> MAPK1/MAPK3 (indirect effect)
- GRB2 -> PIK3R2 group (PIK3R2, PIK3R3, PIK3R1, PIK3CA, PIK3CB, PIK3CD) (indirect effect)
- PIK3R2 group -> AKT1/AKT3/AKT2 (indirect effect)
- AKT1/AKT3/AKT2 -| FOXO1 (phosphorylation)
- VAV3/VAV2/VAV1 -> PLCG1/PLCG2/137161061 [PLCG1] (indirect effect)
- CD28 -> PIK3R2 group; GRB2
- PIK3R2 group -> PDPK1 (indirect effect)
- PDPK1 -> AKT1/AKT3/AKT2 (indirect effect)
- NECTIN3/NECTIN2 --- TIGIT
- TIGIT -> GRB2

Genes:
- MYLK (137153822): myosin-light-chain kinase [K00907; EC 2.7.11.18]
- MYLK3 (137154640): myosin-light-chain kinase [K00907; EC 2.7.11.18]
- MYLK2 (137156956): myosin-light-chain kinase [K00907; EC 2.7.11.18]
- 137158482: myosin-light-chain kinase [K00907; EC 2.7.11.18]
- MYLK4 (137162697): myosin-light-chain kinase [K00907; EC 2.7.11.18]
- PIK3CA (137145609): phosphatidylinositol-4,5-bisphosphate 3-kinase catalytic subunit alpha/beta/delta [K00922; EC 2.7.1.153]
- PIK3CB (137147130): phosphatidylinositol-4,5-bisphosphate 3-kinase catalytic subunit alpha/beta/delta [K00922; EC 2.7.1.153]
- PIK3CD (137165851): phosphatidylinositol-4,5-bisphosphate 3-kinase catalytic subunit alpha/beta/delta [K00922; EC 2.7.1.153]
- PLCG1 (137157162): phosphatidylinositol phospholipase C, gamma-1 [K01116; EC 3.1.4.11]
- 137161061: phosphatidylinositol phospholipase C, gamma-1 [K01116; EC 3.1.4.11]
- CTNNB1 (137162172): catenin beta 1 [K02105]
- PIK3R2 (137161613): phosphoinositide-3-kinase regulatory subunit alpha/beta/delta [K02649]
- PIK3R3 (137166176): phosphoinositide-3-kinase regulatory subunit alpha/beta/delta [K02649]
- PIK3R1 (137166833): phosphoinositide-3-kinase regulatory subunit alpha/beta/delta [K02649]
- PRKCA (137152605): classical protein kinase C alpha type [K02677; EC 2.7.11.13]
- GSK3B (137151685): glycogen synthase kinase 3 beta [K03083; EC 2.7.11.26]
- FGA (137155519): fibrinogen alpha chain [K03903]
- FGB (137155520): fibrinogen beta chain [K03904]
- FGG (137155518): fibrinogen gamma chain [K03905]
- PARD3 (137149216): partitioning defective protein 3 [K04237]
- RASA1 (137166846): Ras GTPase-activating protein 1 [K04352]
- FGFR1 (137150943): fibroblast growth factor receptor 1 [K04362; EC 2.7.10.1]
- GRB2 (137152701): growth factor receptor-bound protein 2 [K04364]
- MAP2K1 (137158024): mitogen-activated protein kinase kinase 1 [K04368; EC 2.7.12.2]
- MAP2K2 (137159703): mitogen-activated protein kinase kinase 2 [K04369; EC 2.7.12.2]
- MAPK1 (137147572): mitogen-activated protein kinase 1/3 [K04371; EC 2.7.11.24]
- MAPK3 (137163585): mitogen-activated protein kinase 1/3 [K04371; EC 2.7.11.24]
- CDC42 (137165167): cell division control protein 42 [K04393]
- PAK2 (137147033): p21-activated kinase 2 [K04410; EC 2.7.11.1]
- MAPK8 (137147139): mitogen-activated protein kinase 8/9/10 (c-Jun N-terminal kinase) [K04440; EC 2.7.11.24]
- MAPK10 (137159006): mitogen-activated protein kinase 8/9/10 (c-Jun N-terminal kinase) [K04440; EC 2.7.11.24]
- MAPK9 (137165487): mitogen-activated protein kinase 8/9/10 (c-Jun N-terminal kinase) [K04440; EC 2.7.11.24]
- MAPK14 (137142463): p38 MAP kinase [K04441; EC 2.7.11.24]
- MAPK13 (137142476): p38 MAP kinase [K04441; EC 2.7.11.24]
- MAPK11 (137163888): p38 MAP kinase [K04441; EC 2.7.11.24]
- MAPK12 (137163890): p38 MAP kinase [K04441; EC 2.7.11.24]
- AKT1 (137157598): RAC serine/threonine-protein kinase [K04456; EC 2.7.11.1]
- AKT3 (137157835): RAC serine/threonine-protein kinase [K04456; EC 2.7.11.1]
- AKT2 (137158746): RAC serine/threonine-protein kinase [K04456; EC 2.7.11.1]
- 137155848: Ras homolog gene family, member A [K04513]
- RHOA (137161776): Ras homolog gene family, member A [K04513]
- IL1RAP (137161634): interleukin 1 receptor accessory protein [K04723]
- SCN8A (137141020): voltage-gated sodium channel type VIII alpha [K04840]
- 137141899: potassium voltage-gated channel Shaker-related subfamily A member 1 [K04874]
- 137142250: potassium voltage-gated channel Shaker-related subfamily A member 2 [K04875]
- KCNQ2 (137157314): potassium voltage-gated channel KQT-like subfamily member 2 [K04927]
- TRPC6 (137165955): transient receptor potential cation channel subfamily C member 6 [K04969]
- KDR (137141607): kinase insert domain protein receptor [K05098; EC 2.7.10.1]
- NTRK3 (137158084): neurotrophic tyrosine kinase, receptor type 3 [K05101; EC 2.7.10.1]
- BAIAP2 (137152557): BAI1-associated protein 2 [K05627]
- 137155709: BAI1-associated protein 2 [K05627]
- MAGI1 (137148772): atrophin-1 interacting protein 3 (BAI1-associated protein 1) [K05631]
- 137145829: cadherin 1, type 1, E-cadherin [K05689]
- ACTB (137144130): actin beta/gamma 1 [K05692]
- 137144330: actin beta/gamma 1 [K05692]
- 137144473: actin beta/gamma 1 [K05692]
- ACTG1 (137152564): actin beta/gamma 1 [K05692]
- ACTL8 (137165992): actin beta/gamma 1 [K05692]
- PTPRF (137166186): receptor-type tyrosine-protein phosphatase F [K05695; EC 3.1.3.48]
- ACTN4 (137158805): actinin alpha 1/4 [K05699]
- ACTN1 (137159464): actinin alpha 1/4 [K05699]
- VCL (137147235): vinculin [K05700]
- AFDN (137145230): afadin [K05702]
- FYN (137152094): tyrosine-protein kinase Fyn [K05703; EC 2.7.10.2]
- SRC (137157154): tyrosine-protein kinase Src [K05704; EC 2.7.10.2]
- 137143262: integrin alpha L [K05718]
- ITGB1 (137149214): integrin beta 1 [K05719]
- PTK2 (137159863): focal adhesion kinase 1 [K05725; EC 2.7.10.2]
- CSK (137144365): C-terminal Src kinase [K05728; EC 2.7.10.4]
- VAV3 (137146818): guanine nucleotide exchange factor VAV [K05730]
- VAV2 (137148810): guanine nucleotide exchange factor VAV [K05730]
- VAV1 (137161254): guanine nucleotide exchange factor VAV [K05730]
- PAK3 (137153151): p21-activated kinase 3 [K05733; EC 2.7.11.1]
- PAK6 (137159557): p21-activated kinase 6 [K05735; EC 2.7.11.1]
- GIT1 (137164875): G protein-coupled receptor kinase interactor 1 [K05737]
- ARPC5 (137144659): actin related protein 2/3 complex, subunit 5 [K05754]
- ARPC5L (137148734): actin related protein 2/3 complex, subunit 5 [K05754]
- ARPC3 (137147488): actin related protein 2/3 complex, subunit 3 [K05756]
- ARPC1A (137144075): actin related protein 2/3 complex, subunit 1A/1B [K05757]
- ARPC1B (137144182): actin related protein 2/3 complex, subunit 1A/1B [K05757]
- ARPC2 (137167796): actin related protein 2/3 complex, subunit 2 [K05758]
- PXN (137154448): paxillin [K05760]
- RDX (137162918): radixin [K05762]
- MSN (137153190): moesin [K05763]
- LYN (137156755): tyrosine-protein kinase Lyn [K05854; EC 2.7.10.2]
- PLCG2 (137147788): phosphatidylinositol phospholipase C, gamma-2 [K05859; EC 3.1.4.11]
- PRKCI (137145728): atypical protein kinase C iota type [K06069; EC 2.7.11.13]
- SSX2IP (137146913): synovial sarcoma, X breakpoint 2 interacting protein [K06085]
- 137161350: synovial sarcoma, X breakpoint 2 interacting protein [K06085]
- SORBS1 (137146646): sorbin and SH3 domain containing protein 1 [K06086]
- F11R (137167436): junctional adhesion molecule 1 [K06089]
- PARD6G (137146330): partitioning defective protein 6 [K06093]
- PARD6A (137156401): partitioning defective protein 6 [K06093]
- PARD6B (137157094): partitioning defective protein 6 [K06093]
- MPDZ (137156358): multiple PDZ domain protein [K06095]
- TJP2 (137167224): tight junction protein 2 [K06098]
- CASK (137150993): calcium/calmodulin-dependent serine protein kinase [K06103; EC 2.7.11.1]
- SPTAN1 (137148874): spectrin alpha, non-erythrocytic (fodrin) [K06114]
- SPTBN4 (137158740): spectrin beta, non-erythrocytic 1/4/5 [K06115]
- SPTBN5 (137159519): spectrin beta, non-erythrocytic 1/4/5 [K06115]
- SPTBN1 (137164336): spectrin beta, non-erythrocytic 1/4/5 [K06115]
- PDPK1 (137144007): 3-phosphoinositide dependent protein kinase-1 [K06276; EC 2.7.11.1]
- 137151818: T-cell surface glycoprotein CD2 [K06449]
- ITGB2 (137153454): integrin beta 2 [K06464]
- CD28 (137154098): CD28 antigen [K06470]
- ITGA4 (137153589): integrin alpha 4 [K06483]
- ITGA5 (137144635): integrin alpha 5 [K06484]
- NCAM2 (137149570): neural cell adhesion molecule [K06491]
- NCAM1 (137164649): neural cell adhesion molecule [K06491]
- ITGB3 (137148325): integrin beta 3 [K06493]
- NECTIN2 (137157888): poliovirus receptor-related protein 2 [K06531]
- 137149646: L1 cell adhesion molecule [K06550]
- 137161408: C-type lectin domain family 4 member L/M [K06563]
- NECTIN3 (137151787): poliovirus receptor-related protein 3 [K06592]
- NECTIN4 (137167341): poliovirus receptor-related 4 [K06593]
- ABL1 (137148848): abelson tyrosine-protein kinase 1 [K06619; EC 2.7.10.2]
- JAM2 (137146728): junctional adhesion molecule 2 [K06735]
- ROBO1 (137149743): roundabout, axon guidance receptor 1 [K06753]
- NRCAM (137163832): neuronal cell adhesion molecule [K06756]
- NFASC (137142376): neurofascin [K06757]
- CNTN1 (137163831): contactin 1 [K06759]
- MPZ (137167304): myelin protein zero [K06770]
- MAG (137160065): myelin associated glycoprotein [K06771]
- CADM3 (137149419): cell adhesion molecule 3 [K06780]
- CADM4 (137149965): cell adhesion molecule 4 [K06783]
- JAM3 (137163814): junctional adhesion molecule 3 [K06785]
- IGSF5 (137151033): junctional adhesion molecule 4 [K06786]
- ESAM (137163128): endothelial cell adhesion molecule [K06787]
- CLMP (137164017): adipocyte-specific adhesion molecule [K06789]
- PLXNA4 (137144598): plexin A [K06820]
- PLXNA1 (137150383): plexin A [K06820]
- PLXNA3 (137152353): plexin A [K06820]
- SLIT1 (137146113): slit 1 [K06838]
- SLIT2 (137141465): slit 2 [K06839]
- NTN5 (137143110): netrin 1 [K06843]
- NTN1 (137152929): netrin 1 [K06843]
- NTN3 (137155348): netrin 1 [K06843]
- FOXO1 (137163026): forkhead box protein O1 [K07201]
- PTPN11 (137147434): tyrosine-protein phosphatase non-receptor type 11 [K07293; EC 3.1.3.48]
- 137165815: tyrosine-protein phosphatase non-receptor type 11 [K07293; EC 3.1.3.48]
- TUBB3 (137145823): tubulin beta [K07375]
- TUBB6 (137153026): tubulin beta [K07375]
- TUBB1 (137157047): tubulin beta [K07375]
- TUBB4A (137161294): tubulin beta [K07375]
- TUBB4B (137161966): tubulin beta [K07375]
- 137162705: tubulin beta [K07375]
- 137162707: tubulin beta [K07375]
- TUBB (137167724): tubulin beta [K07375]
- NLGN1 (137145595): neuroligin [K07378]
- NLGN3 (137153003): neuroligin [K07378]
- NLGN2 (137158154): neuroligin [K07378]
- NLGN4X (137161626): neuroligin [K07378]
- CNTNAP1 (137148510): contactin associated protein 1 [K07379]
- UNC5A (137144855): netrin receptor unc-5 [K07521]
- UNC5D (137150044): netrin receptor unc-5 [K07521]
- UNC5B (137156074): netrin receptor unc-5 [K07521]
- UNC5C (137159212): netrin receptor unc-5 [K07521]
- LRRC4C (137159375): netrin-G1 ligand [K07523]
- RAP1B (137163771): Ras-related protein Rap-1B [K07836]
- ARF6 (137157476): ADP-ribosylation factor 6 [K07941]
- 137158824: ADP-ribosylation factor 6 [K07941]
- SH2D1A (137153910): SH2 domain-containing protein 1A [K07990]
- EZR (137149126): ezrin [K08007]
- RAPGEF2 (137155493): Rap guanine nucleotide exchange factor 2 [K08018]
- RAPGEF6 (137165308): Rap guanine nucleotide exchange factor 6 [K08020]
- PTPRZ1 (137163683): receptor-type tyrosine-protein phosphatase zeta [K08114; EC 3.1.3.48]
- TRIO (137167715): triple functional domain protein [K08810; EC 2.7.11.1]
- ANK3 (137156018): ankyrin-3 [K09259]
- 137143144: myosin heavy chain 9/10/11/14 [K10352]
- MYH10 (137152797): myosin heavy chain 9/10/11/14 [K10352]
- MYH11 (137155083): myosin heavy chain 9/10/11/14 [K10352]
- MYH9 (137160683): myosin heavy chain 9/10/11/14 [K10352]
- DYNLL2 (137146620): dynein light chain LC8-type [K10418]
- DYNLL1 (137154550): dynein light chain LC8-type [K10418]
- 137152573: myosin regulatory light chain 2, smooth muscle minor isoform [K12757]
- ERC1 (137145494): ELKS/RAB6-interacting/CAST family member 1 [K16072]
- TIGIT (137151717): T-cell immunoreceptor with Ig and ITIM domains [K16350]
- LRRC4B (137155763): netrin-G3 ligand [K16360]
- GLDN (137158169): gliomedin [K16364]
- IQGAP1 (137157954): Ras GTPase-activating-like protein IQGAP1 [K16848]
- PRKCQ (137144610): novel protein kinase C theta type [K18052; EC 2.7.11.13]
- NPHS2 (137142953): podocin [K18268]
- ACTR3B (137149252): actin-related protein 3 [K18584]
- ACTR3 (137153786): actin-related protein 3 [K18584]
- PRKCB (137144142): classical protein kinase C beta type [K19662; EC 2.7.11.13]
- PRKCG (137151981): classical protein kinase C gamma type [K19663; EC 2.7.11.13]
- MTSS1 (137142078): metastasis suppressor protein 1 [K20128]
- MTSS2 (137163294): metastasis suppressor protein 1 [K20128]
- DOK2 (137141388): docking protein 2 [K20234]
- GRIP2 (137150399): glutamate receptor-interacting protein [K20251]
- GRIP1 (137163777): glutamate receptor-interacting protein [K20251]
- CASKIN1 (137144085): CASK-interacting protein [K21952]
- CASKIN2 (137152704): CASK-interacting protein [K21952]
- WASL (137163878): neural Wiskott-Aldrich syndrome protein [K23612]
- SPTBN2 (137150155): spectrin beta, non-erythrocytic 2 [K23932]
- SLITRK1 (137162895): SLIT and NTRK-like protein 1 [K25832]
- SLITRK2 (137153064): SLIT and NTRK-like protein 2 [K25833]
- SLITRK3 (137145600): SLIT and NTRK-like protein 3 [K25834]
- SLITRK6 (137161922): SLIT and NTRK-like protein 6 [K25837]
- PALS2 (137162329): MAGUK p55 subfamily member 6 [K28619]

The pathway described above: IgSF CAM signaling - Emydura macquarii macquarii (eastern short-necked turtle)
KEGG pathway emq04517
